L-tyrosine biosynthesis in Nocardioides marinisabuli

Class: Amino-acid biosynthesis. Proteins placed by automatic annotation (unreviewed entries).

Sub-pathway: (4-hydroxyphenyl)pyruvate from prephenate (NAD(+) route)
Step 1 of 1: prephenate dehydrogenase (EC 1.3.1.12). Genes: BKA08_003163 (A0A7Y9F5B9)
  prephenate + NAD(+) = 3-(4-hydroxyphenyl)pyruvate + CO2 + NADH [RHEA:13869]
